Organism: Hypholoma sublateritium FD-334 SS-4. Proteins placed by automatic annotation (unreviewed entries).

Sub-pathway: L-histidine from 5-phospho-alpha-D-ribose 1-diphosphate
Step 1 of 9: ATP phosphoribosyltransferase (EC 2.4.2.17). Genes: HYPSUDRAFT_66488 (A0A0D2NWX2)
  1-(5-phospho-beta-D-ribosyl)-ATP + diphosphate = 5-phospho-alpha-D-ribose 1-diphosphate + ATP [RHEA:18473]
Step 3 of 9: phosphoribosyl-AMP cyclohydrolase (EC 3.5.4.19); phosphoribosyl-ATP diphosphatase (EC 3.6.1.31); histidinol dehydrogenase (EC 1.1.1.23). Genes: HYPSUDRAFT_32338 (A0A0D2LQ39)
  1-(5-phospho-beta-D-ribosyl)-5'-AMP + H2O = 1-(5-phospho-beta-D-ribosyl)-5-[(5-phospho-beta-D-ribosylamino)methylideneamino]imidazole-4-carboxamide [RHEA:20049]
  1-(5-phospho-beta-D-ribosyl)-ATP + H2O = 1-(5-phospho-beta-D-ribosyl)-5'-AMP + diphosphate + H(+) [RHEA:22828]
  L-histidinol + 2 NAD(+) + H2O = L-histidine + 2 NADH + 3 H(+) [RHEA:20641]
Step 4 of 9: 1-(5-phosphoribosyl)-5-[(5-phosphoribosylamino)methylideneamino]imidazole-4-carboxamide isomerase (EC 5.3.1.16). Genes: HYPSUDRAFT_38495 (A0A0D2LB54)
  1-(5-phospho-beta-D-ribosyl)-5-[(5-phospho-beta-D-ribosylamino)methylideneamino]imidazole-4-carboxamide = 5-[(5-phospho-1-deoxy-D-ribulos-1-ylimino)methylamino]-1-(5-phospho-beta-D-ribosyl)imidazole-4-carboxamide [RHEA:15469]
Step 5 of 9: imidazole glycerol-phosphate synthase (EC 4.3.2.10); glutaminase (EC 3.5.1.2). Genes: HYPSUDRAFT_196776 (A0A0D2MZ50)
  5-[(5-phospho-1-deoxy-D-ribulos-1-ylimino)methylamino]-1-(5-phospho-beta-D-ribosyl)imidazole-4-carboxamide + L-glutamine = D-erythro-1-(imidazol-4-yl)glycerol 3-phosphate + 5-amino-1-(5-phospho-beta-D-ribosyl)imidazole-4-carboxamide + L-glutamate + H(+) [RHEA:24793]
  L-glutamine + H2O = L-glutamate + NH4(+) [RHEA:15889]
Step 6 of 9: imidazoleglycerol-phosphate dehydratase (EC 4.2.1.19). Genes: HYPSUDRAFT_205252 (A0A0D2M5W0)
  D-erythro-1-(imidazol-4-yl)glycerol 3-phosphate = 3-(imidazol-4-yl)-2-oxopropyl phosphate + H2O [RHEA:11040]
Step 8 of 9: histidinol-phosphatase (EC 3.1.3.15). Genes: HYPSUDRAFT_87694 (A0A0D2ME62)
  L-histidinol phosphate + H2O = L-histidinol + phosphate [RHEA:14465]

Pathway: L-histidine biosynthesis (amino-acid biosynthesis) in Hypholoma sublateritium FD-334 SS-4.
